A KEGG organism pathway
Organism: Roseomonas sp. FDAARGOS_362 (Prokaryotes > Bacteria > Alphaproteobacteria > Roseomonas)
Genes are placed on KEGG's reference pathway by orthology. The organism may not use every step.

Reaction sequence 1:
(1) D-Galactonate => 2-Dehydro-3-deoxy-D-galactonate. D-Galactonate <=> 2-Dehydro-3-deoxy-D-galactonate + H2O (R03033, EC 4.2.1.6). Catalysed by galactonate dehydratase: CTJ15_12290.
(2) 2-Dehydro-3-deoxy-D-galactonate => 2-Dehydro-3-deoxy-6-phospho-D-galactonate. ATP + 2-Dehydro-3-deoxy-D-galactonate <=> ADP + 2-Dehydro-3-deoxy-6-phospho-D-galactonate (R03387, EC 2.7.1.58). Catalysed by 2-dehydro-3-deoxygalactonokinase: CTJ15_12300.
(3) 2-Dehydro-3-deoxy-6-phospho-D-galactonate => D-Glyceraldehyde 3-phosphate. 2-Dehydro-3-deoxy-6-phospho-D-galactonate <=> Pyruvate + D-Glyceraldehyde 3-phosphate (R01064, EC 4.1.2.21). Catalysed by 2-dehydro-3-deoxyphosphogalactonate aldolase: CTJ15_12295.
(4) D-Glyceraldehyde 3-phosphate => 3-Phospho-D-glyceroyl phosphate. D-Glyceraldehyde 3-phosphate + Orthophosphate + NAD+ <=> 3-Phospho-D-glyceroyl phosphate + NADH + H+ (R01061, EC 1.2.1.12). Catalysed by glyceraldehyde 3-phosphate dehydrogenase (phosphorylating): gap (CTJ15_10415).
(5) 3-Phospho-D-glyceroyl phosphate => 3-Phospho-D-glycerate. ATP + 3-Phospho-D-glycerate <=> ADP + 3-Phospho-D-glyceroyl phosphate (R01512, EC 2.7.2.3). Catalysed by phosphoglycerate kinase: pgk (CTJ15_10430).

Reaction sequence 2 (genes listed for only part of it):
(1) D-Galactose <=> alpha-D-Galactose (R10619, EC 5.1.3.3). Catalysed by aldose 1-epimerase: CTJ15_15560.
(2) alpha-D-Galactose => alpha-D-Galactose 1-phosphate. Reaction R01092. No gene is listed for this step.
(3) alpha-D-Galactose 1-phosphate + UDP-glucose <=> UDP-alpha-D-galactose + D-Glucose 1-phosphate. Reaction R00955. No gene is listed for this step.
(4) UDP-alpha-D-galactose <=> UDP-glucose. UDP-glucose <=> UDP-alpha-D-galactose (R00291, EC 5.1.3.2). Catalysed by UDP-glucose 4-epimerase: CTJ15_03800, galE (CTJ15_03900), galE (CTJ15_04305), galE (CTJ15_17100).

Further reactions:
D-Tagatose 6-phosphate <=> D-Tagatose 1,6-bisphosphate. D-Tagatose 6-phosphate + ATP <=> D-Tagatose 1,6-bisphosphate + ADP (R03236, EC 2.7.1.11). Catalysed by 6-phosphofructokinase 2: CTJ15_06350.
D-Tagatose 6-phosphate <=> D-Tagatose 1,6-bisphosphate. CTP + D-Tagatose 6-phosphate <=> CDP + D-Tagatose 1,6-bisphosphate (R03237, EC 2.7.1.11). Catalysed by 6-phosphofructokinase 2: CTJ15_06350.
D-Tagatose 6-phosphate <=> D-Tagatose 1,6-bisphosphate. UTP + D-Tagatose 6-phosphate <=> UDP + D-Tagatose 1,6-bisphosphate (R03238, EC 2.7.1.11). Catalysed by 6-phosphofructokinase 2: CTJ15_06350.
D-Tagatose 6-phosphate <=> D-Tagatose 1,6-bisphosphate. ITP + D-Tagatose 6-phosphate <=> IDP + D-Tagatose 1,6-bisphosphate (R03239, EC 2.7.1.11). Catalysed by 6-phosphofructokinase 2: CTJ15_06350.
D-Galactose => D-Galactono-1,4-lactone. D-Galactose + NAD+ <=> D-Galactono-1,4-lactone + NADH + H+ (R01094, EC 1.1.1.48). Catalysed by D-galactose 1-dehydrogenase: CTJ15_16445.
D-Galactose => D-Galactono-1,4-lactone. D-Galactose + NADP+ <=> D-Galactono-1,4-lactone + NADPH + H+ (R01097, EC 1.1.1.48). Catalysed by D-galactose 1-dehydrogenase: CTJ15_16445.
alpha-D-Glucose <=> alpha-D-Glucose 6-phosphate. ATP + alpha-D-Glucose <=> ADP + alpha-D-Glucose 6-phosphate (R01786, EC 2.7.1.2). Catalysed by glucokinase: glk (CTJ15_20975).
alpha-D-Galactosyl-(1->3)-1D-myo-inositol <=> D-Galactose + myo-Inositol. alpha-D-Galactosyl-(1->3)-1D-myo-inositol + H2O <=> myo-Inositol + D-Galactose (R01194, EC 3.2.1.22). Catalysed by alpha-galactosidase: CTJ15_01030.
Raffinose => Sucrose. Raffinose + H2O <=> D-Galactose + Sucrose (R01103, EC 3.2.1.22). Catalysed by alpha-galactosidase: CTJ15_01030.
Sucrose => D-Glucose + D-Fructose. Sucrose + H2O <=> D-Fructose + D-Glucose (R00801, EC 3.2.1.20). Catalysed by alpha-glucosidase: CTJ15_00200, CTJ15_05285.
Melibiose => D-Galactose + D-Glucose. Melibiose + H2O <=> D-Galactose + D-Glucose (R01101, EC 3.2.1.22). Catalysed by alpha-galactosidase: CTJ15_01030.
Stachyose => D-Galactose + Raffinose. Stachyose + H2O <=> Raffinose + D-Galactose (R03634, EC 3.2.1.22). Catalysed by alpha-galactosidase: CTJ15_01030.
D-Gal alpha 1->6D-Gal alpha 1->6D-Glucose => Melibiose + D-Galactose. D-Gal alpha 1->6D-Gal alpha 1->6D-Glucose + H2O <=> D-Galactose + Melibiose (R05549, EC 3.2.1.22). Catalysed by alpha-galactosidase: CTJ15_01030.
D-Glucose 1-phosphate <=> UDP-glucose. UTP + D-Glucose 1-phosphate <=> Diphosphate + UDP-glucose (R00289, EC 2.7.7.9). Catalysed by UTP--glucose-1-phosphate uridylyltransferase: galU (CTJ15_11855).
3-beta-D-Galactosyl-sn-glycerol <=> Glycerol + D-Galactose. 3-beta-D-Galactosyl-sn-glycerol + H2O <=> D-Galactose + Glycerol (R01104, EC 3.2.1.22). Catalysed by alpha-galactosidase: CTJ15_01030.
Epimelibiose <=> D-Mannose + D-Galactose. Epimelibiose + H2O <=> D-Mannose + D-Galactose (R01329, EC 3.2.1.22). Catalysed by alpha-galactosidase: CTJ15_01030.
Melibiitol <=> D-Sorbitol + D-Galactose. Melibiitol + H2O <=> D-Sorbitol + D-Galactose (R02926, EC 3.2.1.22). Catalysed by alpha-galactosidase: CTJ15_01030.

Compounds on the reference map, across all species:
UDP-glucose; D-Glucose; UDP-alpha-D-galactose; D-Fructose 6-phosphate; Sucrose; D-Fructose; D-Glucose 1-phosphate; Glycerone phosphate; Glycerol; D-Glyceraldehyde 3-phosphate; D-Galactose; myo-Inositol; D-Mannose; Lactose; alpha-D-Glucose; alpha-D-Galactose 1-phosphate; Raffinose; D-Glyceraldehyde; alpha-D-Glucose 6-phosphate; D-Sorbitol; D-Tagatose; D-Galactonate; alpha-D-Galactose; D-Tagatose 6-phosphate; D-Galactose 6-phosphate; N-Acetyl-D-galactosamine; 2-Dehydro-3-deoxy-D-galactonate; alpha-D-Galactosyl-(1->3)-1D-myo-inositol; 2-Dehydro-3-deoxy-6-phospho-D-galactonate; Stachyose; Galactitol; D-Galactosamine; D-Galactono-1,5-lactone; D-Galactono-1,4-lactone; UDP-alpha-D-galactofuranose; D-Tagatose 1,6-bisphosphate; Lactose 6'-phosphate; Melibiitol; Epimelibiose; 3-beta-D-Galactosyl-sn-glycerol; Melibiose; D-Gal alpha 1->6D-Gal alpha 1->6D-Glucose; Galactan; Galactitol 1-phosphate; N-Acetyl-D-galactosamine 6-phosphate; D-Galactosamine 6-phosphate

Name of this pathway: Galactose metabolism - Roseomonas sp. FDAARGOS_362
KEGG pathway ros00052
Class: Metabolism > Carbohydrate metabolism

Modules complete in this genome:
Galactonate degradation, De Ley-Doudoroff pathway, galactonate => glycerate-3P (M00552)

Related pathways:
Glycolysis / Gluconeogenesis; Pentose phosphate pathway; Pentose and glucuronate interconversions; Fructose and mannose metabolism; Amino sugar and nucleotide sugar metabolism
